One subsystem of AGORA2 Blautia wexlerae ERR1022377, a genome-scale metabolic model of Blautia wexlerae ERR1022377, version 2.01: 4 reactions and 8 genes.

reaction | equation | compartment | EC | gene rule | PMID
Acetoacetyl Coenzyme A:Acetate Coa-Transferase | Acetoacetate + ATP + CoA => Acetoacetyl-CoA + AMP + Diphosphate | cytosol | 6.2.1.16 | (ERR1022377.contigs.RAST.CDS.3951 or ERR1022377.contigs.RAST.CDS.1287 or ERR1022377.contigs.RAST.CDS.674) and unknown gene | -
2-Oxobutanoate formate lyase | 2-Oxobutanoate + CoA => Formate + Propanoyl-CoA | cytosol | 2.3.1.54 | ERR1022377.contigs.RAST.CDS.3210 or ERR1022377.contigs.RAST.CDS.1223 or ERR1022377.contigs.RAST.CDS.2297 | -
Phosphate acetyltransferase | phosphate + Propanoyl-CoA => CoA + Propanoyl phosphate | cytosol | 2.3.1.8 | ERR1022377.contigs.RAST.CDS.3804 | -
Propionate kinase | ADP + Propanoyl phosphate <=> ATP + Propionate | cytosol | 2.7.2.1 | ERR1022377.contigs.RAST.CDS.3805 | -

Subsystem: Propanoate metabolism